Tricarboxylic acid cycle in Gracilibacillus halotolerans

Class: Carbohydrate metabolism. Proteins placed by automatic annotation (unreviewed entries).

Sub-pathway: (S)-malate from fumarate
Step 1 of 1: fumarate hydratase (EC 4.2.1.2). Genes: fumC (GGQ92_001462, A0A841RMK0)
  (S)-malate = fumarate + H2O [RHEA:12460]

Sub-pathway: oxaloacetate from (S)-malate (quinone route)
Step 1 of 1: malate dehydrogenase (quinone) (EC 1.1.5.4). Genes: mqo (GGQ92_003226, A0A841RJF1)
  (S)-malate + a quinone = a quinol + oxaloacetate [RHEA:46012]

Sub-pathway: isocitrate from oxaloacetate
Step 1 of 2: citrate synthase (unknown stereospecificity) (EC 2.3.3.16); citrate (Si)-synthase (EC 2.3.3.1). Genes: GGQ92_002722 (A0A841RQL1)
  oxaloacetate + acetyl-CoA + H2O = citrate + CoA + H(+) [RHEA:16845]
Step 2 of 2: aconitate hydratase (EC 4.2.1.3). Genes: GGQ92_000306 (A0A841RGD9), GGQ92_002569 (A0A841RQ62)
  citrate = D-threo-isocitrate [RHEA:10336]

Sub-pathway: succinate from succinyl-CoA (ligase route)
Step 1 of 1: succinate--CoA ligase (ADP-forming) (EC 6.2.1.5); succinate--CoA ligase (GDP-forming) (EC 6.2.1.4). Genes: sucD (GGQ92_000193, A0A841RIW3), sucC (GGQ92_000192, A0A841RJQ5)
  succinate + ATP + CoA = succinyl-CoA + ADP + phosphate [RHEA:17661]
  GTP + succinate + CoA = succinyl-CoA + GDP + phosphate [RHEA:22120]
